Chorismate biosynthesis in Wallemia mellicola CBS 633.66

Class: Metabolic intermediate biosynthesis. Proteins placed by automatic annotation (unreviewed entries).

Sub-pathway: chorismate from D-erythrose 4-phosphate and phosphoenolpyruvate
Step 6 of 7: 3-phosphoshikimate 1-carboxyvinyltransferase (EC 2.5.1.19); 3-dehydroquinate synthase (EC 4.2.3.4); 3-dehydroquinate dehydratase (EC 4.2.1.10); shikimate dehydrogenase (NADP(+)) (EC 1.1.1.25); shikimate kinase (EC 2.7.1.71). Genes: WALSEDRAFT_61030 (I4Y8U3)
  3-phosphoshikimate + phosphoenolpyruvate = 5-O-(1-carboxyvinyl)-3-phosphoshikimate + phosphate [RHEA:21256]
  7-phospho-2-dehydro-3-deoxy-D-arabino-heptonate = 3-dehydroquinate + phosphate [RHEA:21968]
  3-dehydroquinate = 3-dehydroshikimate + H2O [RHEA:21096]
  shikimate + NADP(+) = 3-dehydroshikimate + NADPH + H(+) [RHEA:17737]
  shikimate + ATP = 3-phosphoshikimate + ADP + H(+) [RHEA:13121]
Step 7 of 7: chorismate synthase (EC 4.2.3.5). Genes: WALSEDRAFT_32267 (I4YDT6)
  5-O-(1-carboxyvinyl)-3-phosphoshikimate = chorismate + phosphate [RHEA:21020]
